# Propanoate metabolism - Flavobacterium adiutor
KEGG pathway fadi00640
Organism: Flavobacterium adiutor (Prokaryotes > Bacteria > Bacteroidota > Flavobacterium)
The steps and any description are KEGG's general ones. This genome's genes are matched to them by orthology.
Only part of this genome's gene assignments is listed here.
Class: Metabolism > Carbohydrate metabolism

[Reactions]
- (R)-Methylmalonyl-CoA <=> Succinyl-CoA (R00833, EC 5.4.99.2). Catalysed by methylmalonyl-CoA mutase: scpA (ACNC7R_05490).
- Propanoyl-CoA <=> Propionyladenylate. Propionyladenylate + CoA <=> AMP + Propanoyl-CoA (R00926, EC 6.2.1.1). Catalysed by acetyl-CoA synthetase: acs (ACNC7R_10290).
- Propionyladenylate <=> Propanoate. ATP + Propanoate <=> Diphosphate + Propionyladenylate (R01354, EC 6.2.1.1). Catalysed by acetyl-CoA synthetase: acs.
- Enzyme N6-(dihydrolipoyl)lysine => Enzyme N6-(lipoyl)lysine. Enzyme N6-(dihydrolipoyl)lysine + NAD+ <=> Enzyme N6-(lipoyl)lysine + NADH + H+ (R07618, EC 1.8.1.4). Catalysed by dihydrolipoyl dehydrogenase: lpdA (ACNC7R_07960), lpdA (ACNC7R_16435).
- Acetyl-CoA => Malonyl-CoA. ATP + Acetyl-CoA + HCO3- <=> ADP + Orthophosphate + Malonyl-CoA (R00742, EC 6.4.1.2). Catalysed by acetyl-CoA carboxylase, biotin carboxylase subunit: accC (ACNC7R_01840); acetyl-CoA carboxylase carboxyl transferase subunit beta: accD (ACNC7R_19615).
- Succinate <=> Succinyl-CoA. ATP + Succinate + CoA <=> ADP + Orthophosphate + Succinyl-CoA (R00405, EC 6.2.1.5). Catalysed by succinyl-CoA synthetase alpha subunit: sucD (ACNC7R_13710); succinyl-CoA synthetase beta subunit: sucC (ACNC7R_16400).
